Glycerophospholipid metabolism in Marinobacter maroccanus

Class: Membrane lipid metabolism. Proteins placed by automatic annotation (unreviewed entries).

Member: glycerol-3-phosphate dehydrogenase [NAD(P)(+)] (EC 1.1.1.94); glycerol-3-phosphate dehydrogenase (NAD(+)) (EC 1.1.1.8). Genes: gpsA (KEHDKFFH_14955, A0A2S5Z789)
  sn-glycerol 3-phosphate + NAD(+) = dihydroxyacetone phosphate + NADH + H(+) [RHEA:11092]
  sn-glycerol 3-phosphate + NADP(+) = dihydroxyacetone phosphate + NADPH + H(+) [RHEA:11096]
